AGORA2 Megamonas rupellensis DSM 19944: Glycine, serine, alanine, and threonine metabolism
Organism: Megamonas rupellensis DSM 19944
14 reactions and 20 genes.
Reactions are grouped by the subsystem they have in other AGORA2 strains.

1. aspartate kinase, irreversible
   L-aspartate + ATP -> 4-Phospho-L-aspartate + ADP  (cytoplasm)
   Genes: F553_RS0107890

2. aspartate-semialdehyde dehydrogenase, EC 1.2.1.11
   L-Aspartate 4-semialdehyde + NADP+ + phosphate <-> 4-Phospho-L-aspartate + H+ + NADPH  (cytoplasm)
   Genes: F553_RS0103700

3. Glycine Hydroxymethyltransferase, Reversible, EC 2.1.2.1
   L-serine + 5,6,7,8-Tetrahydrofolate <-> Glycine + H2O + 5,10-Methylenetetrahydrofolate  (cytoplasm)
   Genes: F553_RS0102850 or glyA or glyA

4. glycine-cleavage complex, EC 1.4.4.2
   Glycine + H+ + Lipoylprotein -> S-Aminomethyldihydrolipoylprotein + CO2  (cytoplasm)
   Genes: gcvPB or gcvPA

5. glycine cleavage complex, EC 2.1.2.10
   S-Aminomethyldihydrolipoylprotein + 5,6,7,8-Tetrahydrofolate -> Dihydrolipolprotein + 5,10-Methylenetetrahydrofolate + Ammonium  (cytoplasm)
   Genes: gcvT and gcvH

6. glycine-cleavage complex, EC 1.8.1.4
   Dihydrolipolprotein + NAD+ -> H+ + Lipoylprotein + NADH  (cytoplasm)
   Genes: (gcvH and unknown gene) or (gcvPA and gcvPB and gcvH)

7. homoserine dehydrogenase (NADH), EC 1.1.1.3
   L-homoserine + NAD+ <-> L-Aspartate 4-semialdehyde + H+ + NADH  (cytoplasm)
   Genes: F553_RS0101105 or F553_RS0107485

8. homoserine dehydrogenase (NADPH), EC 1.1.1.3
   L-homoserine + NADP+ <-> L-Aspartate 4-semialdehyde + H+ + NADPH  (cytoplasm)
   Genes: F553_RS0107485 or F553_RS0101105

9. homoserine kinase, EC 2.7.1.39
   ATP + L-homoserine -> ADP + H+ + O-phosphonato-L-homoserine(2-)  (cytoplasm)
   Genes: thrB

10. Threonine Synthase, EC 4.2.3.1
   H2O + O-phosphonato-L-homoserine(2-) -> phosphate + L-threonine  (cytoplasm)
   Genes: F553_RS0100940 or thrC

11. Threonine aldolase
   L-threonine -> Acetaldehyde + Glycine  (cytoplasm)
   Genes: F553_RS0101410

12. L-Threonine Deaminase, EC 4.3.1.19
   L-threonine -> 2-Oxobutanoate + Ammonium  (cytoplasm)
   Genes: ilvA

13. 3-Phospho-D-glycerateNAD+ 2-oxidoreductase, EC 1.1.1.95
   3-Phospho-D-glycerate + NAD+ <-> 3-phosphonatooxypyruvate(3-) + H+ + NADH  (cytoplasm)
   Genes: F553_RS0105165 or F553_RS0106755 or F553_RS0100405 or serA

14. Phosphoserine Transaminase, EC 2.6.1.52
   3-phosphonatooxypyruvate(3-) + L-glutamate -> 2-Oxoglutarate + O-Phospho-L-serine  (cytoplasm)
   Genes: serC